Osmoregulated periplasmic glucan (OPG) biosynthesis in Methylococcus capsulatus str. Bath

Class: Glycan metabolism. Proteins placed by automatic annotation (unreviewed entries).

Other members. Genes: mdoG-3 (MCA3095, Q602G8), mdoG-2 (MCA1110, Q609W7), mdoG-1 (MCA0143, Q60CG3)
